EMBL GEMs Nocardia arthritidis NBRC 100137: Glycerophospholipid metabolism
Organism: Nocardia arthritidis NBRC 100137
70 reactions and 23 genes.
The model file names no subsystems; reactions are grouped by the subsystem or pathway that their identifiers have in BiGG, VMH, KEGG or MetaCyc, so a group may be only a fragment of its pathway.

reaction | equation | compartment | EC | gene rule | PMID
2-acyl-glycerophospho-ethanolamine acyltransferase (n-C12:0) | 2-Acyl-sn-glycero-3-phosphoethanolamine (n-C12:0) + ATP + Dodecanoate (n-C12:0) → AMP + Phosphatidylethanolamine (didodecanoyl, n-C12:0) + Diphosphate | cytosol | - | WP_063052423.1 | -
2-acyl-glycerophospho-ethanolamine acyltransferase (n-C14:0) | 2-Acyl-sn-glycero-3-phosphoethanolamine (n-C14:0) + ATP + Tetradecanoate (n-C14:0) → AMP + Phosphatidylethanolamine (ditetradecanoyl, n-C14:0) + Diphosphate | cytosol | - | WP_063052423.1 | -
2-acyl-glycerophospho-ethanolamine acyltransferase (n-C14:1) | 2-Acyl-sn-glycero-3-phosphoethanolamine (n-C14:1) + ATP + Tetradecenoate (n-C14:1) → AMP + Phosphatidylethanolamine (ditetradec-7-enoyl, n-C14:1) + Diphosphate | cytosol | - | WP_063052423.1 | -
2-acyl-glycerophospho-glycerol acyltransferase (n-C12:0) | 2-Acyl-sn-glycero-3-phosphoglycerol (n-C12:0) + ATP + Dodecanoate (n-C12:0) → AMP + Phosphatidylglycerol (didodecanoyl, n-C12:0) + Diphosphate | cytosol | - | WP_063052423.1 | -
2-acyl-glycerophospho-glycerol acyltransferase (n-C14:0) | 2-Acyl-sn-glycero-3-phosphoglycerol (n-C14:0) + ATP + Tetradecanoate (n-C14:0) → AMP + Phosphatidylglycerol (ditetradecanoyl, n-C14:0) + Diphosphate | cytosol | - | WP_063052423.1 | -
2-acyl-glycerophospho-glycerol acyltransferase (n-C14:1) | 2-Acyl-sn-glycero-3-phosphoglycerol (n-C14:1) + ATP + Tetradecenoate (n-C14:1) → AMP + Phosphatidylglycerol (ditetradec-7-enoyl, n-C14:1) + Diphosphate | cytosol | - | WP_063052423.1 | -
Acyl-(acyl carrier protein):phosphate acyltransferase (C18:1) | H+ + Cis-octadec-11-enoyl-[acyl-carrier protein] (n-C18:1) + Phosphate → Acyl carrier protein + Octadecanoyl-phosphate (n-C18:1) | cytosol | - | - | -
Acylphosphatase (C18:1) | H2O + Octadecanoyl-phosphate (n-C18:1) → 2 H+ + Octadecenoate (n-C18:1) + Phosphate | cytosol | - | WP_063050652.1 | -
2-acyl-glycerophospho-ethanolamine acyltransferase (n-C18:1) | 2-Acyl-sn-glycero-3-phosphoethanolamine (n-C18:1) + ATP + Octadecenoate (n-C18:1) → AMP + Phosphatidylethanolamine (dioctadec-11-enoyl, n-C18:1) + Diphosphate | cytosol | - | WP_063052423.1 | -
2-acyl-glycerophospho-glycerol acyltransferase (n-C18:1) | 2-Acyl-sn-glycero-3-phosphoglycerol (n-C18:1) + ATP + Octadecenoate (n-C18:1) → AMP + Phosphatidylglycerol (dioctadec-11-enoyl, n-C18:1) + Diphosphate | cytosol | - | WP_063052423.1 | -
Aldose reductase (acetol) | Acetol + H+ + NADH → (R)-Propane-1,2-diol + NAD+ | cytosol | - | WP_063052564.1 | -
Diacylglycerol kinase (n-C14:1) | 1,2-Diacyl-sn-glycerol (ditetradec-7-enoyl, n-C14:1) + ATP → ADP + H+ + 1,2-ditetradec-7-enoyl-sn-glycerol 3-phosphate | cytosol | - | WP_084466821.1 | -
Diacylglycerol kinase (n-C16:0) | 1,2-Diacyl-sn-glycerol (dihexadecanoyl, n-C16:0) + ATP → ADP + H+ + 1,2-dihexadecanoyl-sn-glycerol 3-phosphate | cytosol | 2.7.1.107 | WP_084466821.1 or WP_084466905.1 | -
CDP-diacylglycerol synthetase (n-C16:0) | CTP + H+ + 1,2-dihexadecanoyl-sn-glycerol 3-phosphate → CDP-1,2-dihexadecanoylglycerol + Diphosphate | cytosol | 2.7.7.41 | WP_063050764.1 or WP_063053429.1 | -
CDPPT160 | CDP-1,2-dihexadecanoylglycerol + Myo-Inositol → CMP + H+ + Phosphatidyl 1D myo inositol | cytosol | - | WP_063050104.1 | -
Phosphatidylglycerol synthase (n-C16:0) | CDP-1,2-dihexadecanoylglycerol + Glycerol 3-phosphate → CMP + H+ + Phosphatidylglycerophosphate (dihexadecanoyl, n-C16:0) | cytosol | 2.7.8.5 | WP_063050217.1 or WP_084466825.1 | -
Phosphatidylserine syntase (n-C16:0) | CDP-1,2-dihexadecanoylglycerol + L-Serine → CMP + H+ + Phosphatidylserine (dihexadecanoyl, n-C16:0) | cytosol | 2.7.8.8 | WP_063049538.1 | -
Phosphatidylserine decarboxylase (n-C16:0) | H+ + Phosphatidylserine (dihexadecanoyl, n-C16:0) → CO2 + Phosphatidylethanolamine (dihexadecanoyl, n-C16:0) | cytosol | 4.1.1.65 | WP_063049539.1 | -
Diacylglycerol kinase (n-C18:0) | 1,2-Diacyl-sn-glycerol (dioctadecanoyl, n-C18:0) + ATP → ADP + H+ + 1,2-dioctadecanoyl-sn-glycerol 3-phosphate | cytosol | - | WP_084466821.1 | -
CDP-diacylglycerol synthetase (n-C18:0) | CTP + H+ + 1,2-dioctadecanoyl-sn-glycerol 3-phosphate → CDP-1,2-dioctadecanoylglycerol + Diphosphate | cytosol | 2.7.7.41 | WP_063053429.1 | -
Phosphatidylserine syntase (n-C18:0) | CDP-1,2-dioctadecanoylglycerol + L-Serine → CMP + H+ + Phosphatidylserine (dioctadecanoyl, n-C18:0) | cytosol | 2.7.8.8 | WP_063049538.1 | -
Phosphatidylserine decarboxylase (n-C18:0) | H+ + Phosphatidylserine (dioctadecanoyl, n-C18:0) → CO2 + Phosphatidylethanolamine (dioctadecanoyl, n-C18:0) | cytosol | 4.1.1.65 | WP_063049539.1 | -
Diacylglycerol kinase (n-C18:1) | 1,2-Diacyl-sn-glycerol (dioctadec-11-enoyl, n-C18:1) + ATP → ADP + H+ + 1,2-dioctadec-11-enoyl-sn-glycerol 3-phosphate | cytosol | - | WP_084466821.1 | -
Lysophospholipase L2 (2-acylglycerophosphoethanolamine, n-C16:0) | 2-Acyl-sn-glycero-3-phosphoethanolamine (n-C16:0) + H2O → Sn-Glycero-3-phosphoethanolamine + H+ + Hexadecanoate (n-C16:0) | cytosol | 3.1.1.5 | WP_063049048.1 | -
Glycerophosphodiester phosphodiesterase (Glycerophosphoethanolamine) | Sn-Glycero-3-phosphoethanolamine + H2O → Ethanolamine + Glycerol 3-phosphate + H+ | cytosol | 3.1.4.46 | WP_063048424.1 or WP_084466601.1 | -
Glycerol-3-phosphate acyltransferase (C16:0) | Glycerol 3-phosphate + Palmitoyl-ACP (n-C16:0ACP) → 1-hexadecanoyl-sn-glycerol 3-phosphate + Acyl carrier protein | cytosol | 2.3.1.15 | WP_084467231.1 | -
1-hexadecanoyl-sn-glycerol 3-phosphate O-acyltransferase (n-C16:0) | 1-hexadecanoyl-sn-glycerol 3-phosphate + Palmitoyl-ACP (n-C16:0ACP) → Acyl carrier protein + 1,2-dihexadecanoyl-sn-glycerol 3-phosphate | cytosol | 2.3.1.51 | WP_063053127.1 or WP_063053584.1 or WP_084467232.1 | -
Glycerol-3-phosphate acyltransferase (C16:1) | Glycerol 3-phosphate + Cis-hexadec-9-enoyl-[acyl-carrier protein] (n-C16:1) → 1-hexadec-9-enoyl-sn-glycerol 3-phosphate + Acyl carrier protein | cytosol | 2.3.1.15 | - | -
1-hexadec-7-enoyl-sn-glycerol 3-phosphate O-acyltransferase (n-C16:1) | 1-hexadec-9-enoyl-sn-glycerol 3-phosphate + Cis-hexadec-9-enoyl-[acyl-carrier protein] (n-C16:1) → Acyl carrier protein + 1,2-dihexadec-9-enoyl-sn-glycerol 3-phosphate | cytosol | 2.3.1.51 | WP_063053127.1 | -
CDP-diacylglycerol synthetase (n-C16:1) | CTP + H+ + 1,2-dihexadec-9-enoyl-sn-glycerol 3-phosphate → CDP-1,2-dihexadec-9-enoylglycerol + Diphosphate | cytosol | 2.7.7.41 | WP_063053429.1 | -
Phosphatidylglycerol synthase (n-C16:1) | CDP-1,2-dihexadec-9-enoylglycerol + Glycerol 3-phosphate → CMP + H+ + Phosphatidylglycerophosphate (dihexadec-9-enoyl, n-C16:1) | cytosol | 2.7.8.5 | - | -
Glycerol-3-phosphate acyltransferase (C18:0) | Glycerol 3-phosphate + Octadecanoyl-ACP (n-C18:0ACP) → 1-octadecanoyl-sn-glycerol 3-phosphate + Acyl carrier protein | cytosol | 2.3.1.15 | - | -
1-octadecanoyl-sn-glycerol 3-phosphate O-acyltransferase (n-C18:0) | 1-octadecanoyl-sn-glycerol 3-phosphate + Octadecanoyl-ACP (n-C18:0ACP) → Acyl carrier protein + 1,2-dioctadecanoyl-sn-glycerol 3-phosphate | cytosol | 2.3.1.51 | WP_063053127.1 | -
Glycerol-3-phosphate dehydrogenase (NAD) | Glycerol 3-phosphate + NAD+ ⇌ Dihydroxyacetone phosphate + H+ + NADH | cytosol | 1.1.1.94 | WP_063050313.1 or WP_063050629.1 or WP_063051715.1 | -
2-acyl-glycerophospho-ethanolamine acyltransferase (n-C16:0) | 2-Acyl-sn-glycero-3-phosphoethanolamine (n-C16:0) + ATP + Hexadecanoate (n-C16:0) → AMP + Phosphatidylethanolamine (dihexadecanoyl, n-C16:0) + Diphosphate | cytosol | 2.3.1.40 | WP_063052423.1 | -
2-acyl-glycerophospho-glycerol acyltransferase (n-C16:0) | 2-Acyl-sn-glycero-3-phosphoglycerol (n-C16:0) + ATP + Hexadecanoate (n-C16:0) → AMP + Phosphatidylglycerol (dihexadecanoyl, n-C16:0) + Diphosphate | cytosol | - | WP_063052423.1 | -
Lysophospholipase L2 (2-acylglycerophosphoethanolamine, n-C18:0) | 2-Acyl-sn-glycero-3-phosphoethanolamine (n-C18:0) + H2O → Sn-Glycero-3-phosphoethanolamine + H+ + Octadecanoate (n-C18:0) | cytosol | 3.1.1.5 | WP_063049048.1 | -
2-acyl-glycerophospho-ethanolamine acyltransferase (n-C18:0) | 2-Acyl-sn-glycero-3-phosphoethanolamine (n-C18:0) + ATP + Octadecanoate (n-C18:0) → AMP + Phosphatidylethanolamine (dioctadecanoyl, n-C18:0) + Diphosphate | cytosol | 2.3.1.40 | WP_063052423.1 | -
2-acyl-glycerophospho-glycerol acyltransferase (n-C18:0) | 2-Acyl-sn-glycero-3-phosphoglycerol (n-C18:0) + ATP + Octadecanoate (n-C18:0) → AMP + Phosphatidylglycerol (dioctadecanoyl, n-C18:0) + Diphosphate | cytosol | - | WP_063052423.1 | -
Lysophospholipase L2 (2-acylglycerophosphoglycerol, n-C16:1) | 2-Acyl-sn-glycero-3-phosphoglycerol (n-C16:1) + H2O → Glycerophosphoglycerol + H+ + Hexadecenoate (n-C16:1) | cytosol | - | - | -
Glycerophosphodiester phosphodiesterase (Glycerophosphoglycerol) | Glycerophosphoglycerol + H2O → Glycerol + Glycerol 3-phosphate + H+ | cytosol | 3.1.4.46 | WP_084466601.1 | -
2-acyl-glycerophospho-ethanolamine acyltransferase (n-C16:1) | 2-Acyl-sn-glycero-3-phosphoethanolamine (n-C16:1) + ATP + Hexadecenoate (n-C16:1) → AMP + Phosphatidylethanolamine (dihexadec-9enoyl, n-C16:1) + Diphosphate | cytosol | - | WP_063052423.1 | -
2-acyl-glycerophospho-glycerol acyltransferase (n-C16:1) | 2-Acyl-sn-glycero-3-phosphoglycerol (n-C16:1) + ATP + Hexadecenoate (n-C16:1) → AMP + Phosphatidylglycerol (dihexadec-9-enoyl, n-C16:1) + Diphosphate | cytosol | - | WP_063052423.1 | -
Phosphatidate phosphatase (periplasmic, n-C14:1) | H2O + 1,2-ditetradec-7-enoyl-sn-glycerol 3-phosphate → 1,2-Diacyl-sn-glycerol (ditetradec-7-enoyl, n-C14:1) + Phosphate | periplasm | - | - | -
Phosphatidate phosphatase (periplasmic, n-C18:0) | H2O + 1,2-dioctadecanoyl-sn-glycerol 3-phosphate → 1,2-Diacyl-sn-glycerol (dioctadecanoyl, n-C18:0) + Phosphate | periplasm | - | - | -
Phosphatidate phosphatase (periplasmic, n-C18:1) | H2O + 1,2-dioctadec-11-enoyl-sn-glycerol 3-phosphate → 1,2-Diacyl-sn-glycerol (dioctadec-11-enoyl, n-C18:1) + Phosphate | periplasm | - | - | -
Phosphatidylglycerol phosphate phosphatase (periplasm, n-C16:0) | H2O + Phosphatidylglycerophosphate (dihexadecanoyl, n-C16:0) → Phosphatidylglycerol (dihexadecanoyl, n-C16:0) + Phosphate | periplasm | 3.1.3.27 | - | -
Cardiolipin synthase (periplasmic, n-C16:0) | 2 Phosphatidylglycerol (dihexadecanoyl, n-C16:0) ⇌ Cardiolipin (tetrahexadecanoyl, n-C16:0) + Glycerol | periplasm | - | WP_063051276.1 | -
Cardiolipin hydrolase (periplasm, n-C16:0) | Cardiolipin (tetrahexadecanoyl, n-C16:0) + H2O → H+ + 1,2-dihexadecanoyl-sn-glycerol 3-phosphate + Phosphatidylglycerol (dihexadecanoyl, n-C16:0) | periplasm | - | - | -
Phosphatidate phosphatase (periplasmic, n-C16:0) | H2O + 1,2-dihexadecanoyl-sn-glycerol 3-phosphate → 1,2-Diacyl-sn-glycerol (dihexadecanoyl, n-C16:0) + Phosphate | periplasm | 3.1.3.4 | - | -
Phospholipase A1 (phosphatidylglycerol, n-C16:0) (periplasm) | H2O + Phosphatidylglycerol (dihexadecanoyl, n-C16:0) → 2-Acyl-sn-glycero-3-phosphoglycerol (n-C16:0) + H+ + Hexadecanoate (n-C16:0) | periplasm | - | - | -
Phosphatidylglycerol phosphate phosphatase (periplasm, n-C16:1) | H2O + Phosphatidylglycerophosphate (dihexadec-9-enoyl, n-C16:1) → Phosphatidylglycerol (dihexadec-9-enoyl, n-C16:1) + Phosphate | periplasm | 3.1.3.27 | - | -
Phospholipase A1 (phosphatidylglycerol, n-C16:1) (periplasm) | H2O + Phosphatidylglycerol (dihexadec-9-enoyl, n-C16:1) → 2-Acyl-sn-glycero-3-phosphoglycerol (n-C16:1) + H+ + Hexadecenoate (n-C16:1) | periplasm | - | - | -
Phospholipase A1 (phosphatidylethanolamine, n-C12:0) (periplasm) | H2O + Phosphatidylethanolamine (didodecanoyl, n-C12:0) → 2-Acyl-sn-glycero-3-phosphoethanolamine (n-C12:0) + Dodecanoate (n-C12:0) + H+ | periplasm | - | - | -
Phospholipase A1 (phosphatidylethanolamine, n-C14:0) (periplasm) | H2O + Phosphatidylethanolamine (ditetradecanoyl, n-C14:0) → 2-Acyl-sn-glycero-3-phosphoethanolamine (n-C14:0) + H+ + Tetradecanoate (n-C14:0) | periplasm | - | - | -
Phospholipase A1 (phosphatidylethanolamine, n-C14:1) (periplasm) | H2O + Phosphatidylethanolamine (ditetradec-7-enoyl, n-C14:1) → 2-Acyl-sn-glycero-3-phosphoethanolamine (n-C14:1) + H+ + Tetradecenoate (n-C14:1) | periplasm | - | - | -
Phospholipase A1 (phosphatidylethanolamine, n-C16:0) (periplasm) | H2O + Phosphatidylethanolamine (dihexadecanoyl, n-C16:0) → 2-Acyl-sn-glycero-3-phosphoethanolamine (n-C16:0) + H+ + Hexadecanoate (n-C16:0) | periplasm | 3.1.1.32 | - | -
Phospholipase A1 (phosphatidylethanolamine, n-C16:1) (periplasm) | H2O + Phosphatidylethanolamine (dihexadec-9enoyl, n-C16:1) → 2-Acyl-sn-glycero-3-phosphoethanolamine (n-C16:1) + H+ + Hexadecenoate (n-C16:1) | periplasm | - | - | -
Phospholipase A1 (phosphatidylethanolamine, n-C18:0) (periplasm) | H2O + Phosphatidylethanolamine (dioctadecanoyl, n-C18:0) → 2-Acyl-sn-glycero-3-phosphoethanolamine (n-C18:0) + H+ + Octadecanoate (n-C18:0) | periplasm | 3.1.1.32 | - | -
Phospholipase A1 (phosphatidylethanolamine, n-C18:1) (periplasm) | H2O + Phosphatidylethanolamine (dioctadec-11-enoyl, n-C18:1) → 2-Acyl-sn-glycero-3-phosphoethanolamine (n-C18:1) + H+ + Octadecenoate (n-C18:1) | periplasm | - | - | -
Phospholipase A1 (phosphatidylglycerol, n-C12:0) (periplasm) | H2O + Phosphatidylglycerol (didodecanoyl, n-C12:0) → 2-Acyl-sn-glycero-3-phosphoglycerol (n-C12:0) + Dodecanoate (n-C12:0) + H+ | periplasm | - | - | -
Phospholipase A1 (phosphatidylglycerol, n-C14:0) (periplasm) | H2O + Phosphatidylglycerol (ditetradecanoyl, n-C14:0) → 2-Acyl-sn-glycero-3-phosphoglycerol (n-C14:0) + H+ + Tetradecanoate (n-C14:0) | periplasm | - | - | -
Phospholipase A1 (phosphatidylglycerol, n-C14:1) (periplasm) | H2O + Phosphatidylglycerol (ditetradec-7-enoyl, n-C14:1) → 2-Acyl-sn-glycero-3-phosphoglycerol (n-C14:1) + H+ + Tetradecenoate (n-C14:1) | periplasm | - | - | -
Phospholipase A1 (phosphatidylglycerol, n-C18:0) (periplasm) | H2O + Phosphatidylglycerol (dioctadecanoyl, n-C18:0) → 2-Acyl-sn-glycero-3-phosphoglycerol (n-C18:0) + H+ + Octadecanoate (n-C18:0) | periplasm | - | - | -
Phospholipase A1 (phosphatidylglycerol, n-C18:1) (periplasm) | H2O + Phosphatidylglycerol (dioctadec-11-enoyl, n-C18:1) → 2-Acyl-sn-glycero-3-phosphoglycerol (n-C18:1) + H+ + Octadecenoate (n-C18:1) | periplasm | - | - | -
Sulfite reductase | 5 H+ + 3 NADH + Sulfite → 3 H2O + Hydrogen sulfide + 3 NAD+ | cytosol | - | - | -
CDP-Diacylglycerol pyrophostatase (C16:0, C19:0) | H2O + Cdp diacylglycerol (C16:0, C19:0) → CMP + 2 H+ + 1,2-sn-glycerol 3-phosphate | cytosol | - | - | -
CDP-diacylglycerol synthetase (C16:0, C19:0) | CTP + H+ + 1,2-sn-glycerol 3-phosphate → Diphosphate + Cdp diacylglycerol (C16:0, C19:0) | cytosol | - | WP_063050764.1 | -
CDAPPA190 | H2O + Cdp diacylglycerol (C19:0, C19:0) → CMP + 2 H+ + 1,2-sn-glycerol 3-phosphate | cytosol | - | - | -
DASYN190190 | CTP + H+ + 1,2-sn-glycerol 3-phosphate → Diphosphate + Cdp diacylglycerol (C19:0, C19:0) | cytosol | - | WP_063050764.1 | -

Genes: WP_063052423.1, WP_063053127.1, WP_063053584.1, WP_084467232.1, WP_063052564.1, WP_063050652.1, WP_063050104.1, WP_063051276.1, WP_084466821.1, WP_084466905.1, WP_063050764.1, WP_063053429.1, WP_084467231.1, WP_063050313.1, WP_063050629.1, WP_063051715.1, WP_063048424.1, WP_084466601.1, WP_063049048.1, WP_063050217.1, WP_084466825.1, WP_063049539.1, WP_063049538.1